Organism: Planotetraspora thailandica. Proteins placed by automatic annotation (unreviewed entries).

Sub-pathway: pyridoxal 5'-phosphate from pyridoxine 5'-phosphate
Step 1 of 1: pyridoxal 5'-phosphate synthase (EC 1.4.3.5). Genes: pdxH (Pth03_65240, A0A8J3XZR3)
  pyridoxine 5'-phosphate + O2 = pyridoxal 5'-phosphate + H2O2 [RHEA:15149]
  pyridoxamine 5'-phosphate + O2 + H2O = pyridoxal 5'-phosphate + H2O2 + NH4(+) [RHEA:15817]

Pathway: pyridoxal 5'-phosphate salvage (cofactor metabolism) in Planotetraspora thailandica.
